Photosynthesis > carbon dioxide-bicarbonate interconversion > beta-type carbonic anhydrase
Gossypium hirsutum, MapMan bin assignment (PLAZA 5.0)

Identifier: 1.5.2
Parent bin: Photosynthesis > carbon dioxide-bicarbonate interconversion

Genes assigned to this bin (19):
Gohir.D02G162300, Gohir.A09G026600, Gohir.A07G220800, Gohir.A03G177100, Gohir.D05G222700, Gohir.D05G315700, Gohir.A05G220100, Gohir.D04G055200, Gohir.1Z049375, Gohir.D02G200800, Gohir.D07G227500, Gohir.A05G359000, Gohir.D09G026100, Gohir.A12G273900, Gohir.D12G274600, Gohir.D12G274500, Gohir.A03G139400, Gohir.A05G314500, Gohir.A12G273800
